Organism: Glycine max
Source: PlantRegMap
Method: promoter motif matches that lie in conserved elements or pass the FunTFBS conservation filter

Targets with a functional binding site (FunTFBS) (33):
Glyma.09G283400, Glyma.06G114800, Glyma.11G169700, Glyma.12G203100, Glyma.09G277200, Glyma.03G045800, Glyma.12G198300, Glyma.11G108300, Glyma.19G229700, Glyma.03G166400, Glyma.13G255100, Glyma.05G191900, Glyma.04G007400, Glyma.20G026700, Glyma.09G015200, Glyma.08G285100, Glyma.01G028300, Glyma.05G128000, Glyma.11G014700, Glyma.12G046400, Glyma.07G197600, Glyma.02G136700, Glyma.16G054000, Glyma.10G276700, Glyma.20G002400,
Glyma.08G046500, Glyma.20G012800, Glyma.08G082900, Glyma.18G062400, Glyma.06G241000, Glyma.06G136600, Glyma.06G012600, Glyma.06G168800

Targets with a motif in a conserved element (34):
Glyma.02G092800 Glyma.02G126300 Glyma.03G092600 Glyma.03G261300 Glyma.04G210400 Glyma.05G112900 Glyma.05G225500 Glyma.06G149700 Glyma.06G243000 Glyma.06G253200 Glyma.07G058200 Glyma.08G064900 Glyma.08G308400 Glyma.09G108400 Glyma.09G189100 Glyma.10G089500 Glyma.10G244000 Glyma.10G297000 Glyma.12G110000 Glyma.13G169400 Glyma.14G026100 Glyma.16G027200 Glyma.16G103800 Glyma.16G111300 Glyma.16G120700
Glyma.17G102200 Glyma.17G163400 Glyma.18G108600 Glyma.18G140500 Glyma.18G198700 Glyma.18G277400 Glyma.19G014900 Glyma.19G140900 Glyma.19G167500

Regulon: Glyma.09G167900 targets
